Organism: Helianthus annuus
Source: MapMan bin assignment (PLAZA 5.0)

Genes assigned to this bin (4):
HanXRQChr17g0541211, HanXRQChr06g0171391, HanXRQChr08g0218111, HanXRQChr16g0526211

MapMan bin: Amino acid metabolism > biosynthesis > pyruvate family > pyruvate-derived amino acids > ketol-acid reductoisomerase
Identifier: 4.1.3.2.2
Parent bin: Amino acid metabolism > biosynthesis > pyruvate family > pyruvate-derived amino acids
